MapMan bin: Protein homeostasis > protein quality control > ER Quality Control (ERQC) machinery > calnexin/calreticulin chaperone system > CNX-CRT cycle > lectin chaperone (CRT)
Species: Ananas comosus
Database: MapMan bin assignment (PLAZA 5.0)
Identifier: 19.1.1.1.1.2
Parent bin: Protein homeostasis > protein quality control > ER Quality Control (ERQC) machinery > calnexin/calreticulin chaperone system > CNX-CRT cycle

Genes assigned to this bin (4):
- Aco026473
- Aco004751
- LOC109728087 (calreticulin-like)
- Aco007371
